Organism: Musa acuminata
Source: MapMan bin assignment (PLAZA 5.0)

Genes assigned to this bin (2):
- Ma01_g00540
- Ma10_g03310

MapMan bin: Redox homeostasis > tocopherol biosynthesis > phytol kinase (VTE5)
Identifier: 10.6.7
Parent bin: Redox homeostasis > tocopherol biosynthesis
